Organism: Tatumella morbirosei. Proteins placed by automatic annotation (unreviewed entries).

Sub-pathway: L-homoserine from L-aspartate
Step 1 of 3: aspartate kinase (EC 2.7.2.4). Genes: HA49_21130 (A0A095U760)
  L-aspartate + ATP = 4-phospho-L-aspartate + ADP [RHEA:23776]
Step 1 of 3: aspartate kinase (EC 2.7.2.4); homoserine dehydrogenase (EC 1.1.1.3). Genes: thrA (HA49_19410, A0A095T218), metL (HA49_01205, A0A095UZD2)
  L-aspartate + ATP = 4-phospho-L-aspartate + ADP [RHEA:23776]
  L-homoserine + NAD(+) = L-aspartate 4-semialdehyde + NADH + H(+) [RHEA:15757]
  L-homoserine + NADP(+) = L-aspartate 4-semialdehyde + NADPH + H(+) [RHEA:15761]
Step 2 of 3: aspartate-semialdehyde dehydrogenase (EC 1.2.1.11). Genes: asd (HA49_02710, A0A095TSH3)
  L-aspartate 4-semialdehyde + phosphate + NADP(+) = 4-phospho-L-aspartate + NADPH + H(+) [RHEA:24284]

Sub-pathway: L-methionine from L-homocysteine (MetE route)
Step 1 of 1: 5-methyltetrahydropteroyltriglutamate--homocysteine S-methyltransferase (EC 2.1.1.14). Genes: metE (HA49_00110, A0A095TUA0)
  5-methyltetrahydropteroyltri-L-glutamate + L-homocysteine = tetrahydropteroyltri-L-glutamate + L-methionine [RHEA:21196]

Sub-pathway: O-succinyl-L-homoserine from L-homoserine
Step 1 of 1: homoserine O-succinyltransferase (EC 2.3.1.46). Genes: metAS (HA49_21185, A0A095U770)
  L-homoserine + succinyl-CoA = O-succinyl-L-homoserine + CoA [RHEA:22008]

Pathway: L-methionine biosynthesis via de novo pathway (amino-acid biosynthesis) in Tatumella morbirosei.
